# Biosynthesis of 12-, 14- and 16-membered macrolides - Actinoallomurus sp. NBC_01490
KEGG pathway actq00522
Organism: Actinoallomurus sp. NBC_01490 (Prokaryotes > Bacteria > Actinomycetota > Actinoallomurus)
Projected from a reference pathway through KEGG orthologs, so not all of it need apply to this organism.
Class: Metabolism > Metabolism of terpenoids and polyketides

Reactions
- Protomycinolide IV => Mycinamicin VIII. dTDP-D-desosamine + Protomycinolide IV <=> Mycinamicin VIII + dTDP (R10876, EC 2.4.1.-). Catalysed by protomycinolide IV desosaminyltransferase: OG417_42745.
